A KEGG organism pathway
Organism: Pseudomonas inefficax (Prokaryotes > Bacteria > other Gammaproteobacteria > Pseudomonas)
The steps and any description are KEGG's general ones. This genome's genes are matched to them by orthology.
Only part of this genome's gene assignments is listed here.

Reactions:
sn-Glycerol 3-phosphate => 1-Acyl-sn-glycerol 3-phosphate. sn-Glycerol 3-phosphate + Acyl-CoA <=> 1-Acyl-sn-glycerol 3-phosphate + CoA (R00851, EC 2.3.1.15). Catalysed by glycerol-3-phosphate O-acyltransferase: plsB (RIN61_17395).
Glycerol => sn-Glycerol 3-phosphate. ATP + Glycerol <=> ADP + sn-Glycerol 3-phosphate (R00847, EC 2.7.1.30). Catalysed by glycerol kinase: glpK (RIN61_05910).
Acyl phosphate + sn-Glycerol 3-phosphate => 1-Acyl-sn-glycerol 3-phosphate. Acyl phosphate + sn-Glycerol 3-phosphate <=> 1-Acyl-sn-glycerol 3-phosphate + Orthophosphate (R12241, EC 2.3.1.275). Catalysed by acyl phosphate:glycerol-3-phosphate acyltransferase: plsY (RIN61_13785).
1,2-Diacyl-sn-glycerol => Phosphatidate. ATP + 1,2-Diacyl-sn-glycerol <=> ADP + Phosphatidate (R02240, EC 2.7.1.107). Catalysed by diacylglycerol kinase (ATP): RIN61_17740.
D-Glycerate => 2-Phospho-D-glycerate. D-Glycerate + ATP <=> 2-Phospho-D-glycerate + ADP (R08572, EC 2.7.1.165). Catalysed by glycerate 2-kinase: RIN61_25115.
Glycerol <=> D-Glyceraldehyde. Glycerol + NADP+ <=> D-Glyceraldehyde + NADPH + H+ (R01041, EC 1.1.1.2). Catalysed by alcohol dehydrogenase (NADP+): calA (RIN61_01655).
Acyl-[acyl-carrier protein] => Acyl phosphate. Acyl-[acyl-carrier protein] + Orthophosphate <=> Acyl phosphate + Acyl-carrier protein (R12240, EC 2.3.1.274). Catalysed by phosphate acyltransferase: plsX (RIN61_19090).

The pathway described above: Glycerolipid metabolism - Pseudomonas inefficax
KEGG pathway pix00561
Class: Metabolism > Lipid metabolism
